Malonyl-CoA biosynthesis in Modestobacter versicolor

Class: Lipid metabolism. Proteins placed by automatic annotation (unreviewed entries).

Sub-pathway: malonyl-CoA from acetyl-CoA
Step 1 of 1: acetyl-CoA carboxytransferase (EC 2.1.3.15). Genes: DMO24_21205 (A0A323V4B2), accA (DMO24_15585, A0A323V6Y4)
  N(6)-carboxybiotinyl-L-lysyl-[protein] + acetyl-CoA = N(6)-biotinyl-L-lysyl-[protein] + malonyl-CoA [RHEA:54728]
